L-histidine degradation into L-glutamate in Nocardiopsis flavescens

Class: Amino-acid degradation. Proteins placed by automatic annotation (unreviewed entries).

Sub-pathway: N-formimidoyl-L-glutamate from L-histidine
Step 1 of 3: histidine ammonia-lyase (EC 4.3.1.3). Genes: SAMN05421803_11497 (A0A1M6Q4T1)
  L-histidine = trans-urocanate + NH4(+) [RHEA:21232]
Step 2 of 3: urocanate hydratase (EC 4.2.1.49). Genes: hutU (SAMN05421803_11496, A0A1M6Q4D3)
  4-imidazolone-5-propanoate = trans-urocanate + H2O [RHEA:13101]
Step 3 of 3: imidazolonepropionase (EC 3.5.2.7). Genes: hutI (SAMN05421803_11493, A0A1M6Q4C3)
  4-imidazolone-5-propanoate + H2O = N-formimidoyl-L-glutamate [RHEA:23660]
